Organism: Eragrostis curvula
Source: MapMan bin assignment (PLAZA 5.0)

Genes assigned to this bin (1):
- EJB05_07410

MapMan bin: Nutrient uptake > metal homeostasis > iron > chelation-based strategy uptake > phytosiderophore biosynthesis > deoxymugineic acid synthase
Identifier: 25.4.2.2.1.3
Parent bin: Nutrient uptake > metal homeostasis > iron > chelation-based strategy uptake > phytosiderophore biosynthesis
